One subsystem of EMBL GEMs Psychroflexus gondwanensis ACAM 44, a genome-scale metabolic model of Psychroflexus gondwanensis ACAM 44: 110 reactions and 96 genes.
The model file names no subsystems; reactions are grouped by the subsystem or pathway that their identifiers have in BiGG, VMH, KEGG or MetaCyc, so a group may be only a fragment of its pathway.

1. 4-aminobenzoate synthase, EC 4.1.3.38
   4-amino-4-deoxychorismate → 4-Aminobenzoate + H+ + Pyruvate  (cytosol)
   Genes: WP_003436916.1

2. Dihydropteroate synthase, EC 2.5.1.15
   4-Aminobenzoate + 6-hydroxymethyl-dihydropterin pyrophosphate → Dihydropteroate + Diphosphate  (cytosol)
   Genes: WP_003436993.1

3. Dihydrofolate synthase, EC 6.3.2.17
   ATP + Dihydropteroate + L-Glutamate → ADP + 7,8-Dihydrofolate + H+ + Phosphate  (cytosol)
   Genes: WP_003436993.1 or WP_040555938.1

4. Dihydrofolate reductase, EC 1.5.1.3
   7,8-Dihydrofolate + H+ + NADPH ⇌ NADP+ + 5,6,7,8-Tetrahydrofolate  (cytosol)
   Genes: WP_003441104.1

5. 1-deoxy-D-xylulose 5-phosphate synthase, EC 2.2.1.7
   Glyceraldehyde 3-phosphate + H+ + Pyruvate → CO2 + 1-deoxy-D-xylulose 5-phosphate  (cytosol)
   Genes: WP_003434588.1

6. Pyridoxine 5'-phosphate synthase
   1-deoxy-D-xylulose 5-phosphate + NAD+ + O-Phospho-4-hydroxy-L-threonine → CO2 + H+ + 2 H2O + NADH + Pyridoxine 5'-phosphate + Phosphate  (cytosol)
   Genes: WP_003439275.1 or (WP_003434471.1 and WP_003439275.1)

7. Pyridoxine 5'-phosphate oxidase, EC 1.4.3.5
   O2 + Pyridoxine 5'-phosphate → Hydrogen peroxide + Pyridoxal 5'-phosphate  (cytosol)
   Genes: WP_003436942.1

8. D-alanine transaminase
   D-Alanine + Pyridoxal 5'-phosphate → Pyridoxamine 5'-phosphate + Pyruvate  (cytosol)
   Genes: WP_003437191.1

9. Hypothetical enyme, EC 3.1.3.74
   H2O + Pyridoxamine 5'-phosphate → Phosphate + Pyridoxamine  (cytosol)

10. Pyridoxamine 5'-phosphate oxidase, EC 1.4.3.5
   H2O + O2 + Pyridoxamine 5'-phosphate → Hydrogen peroxide + Ammonium + Pyridoxal 5'-phosphate  (cytosol)
   Genes: WP_003436942.1

11. Alanine transaminase
   L-Alanine + Pyridoxal 5'-phosphate → Pyridoxamine 5'-phosphate + Pyruvate  (cytosol)
   Genes: WP_003437191.1

12. Pyridoxal 5-phosphate phosphatase, EC 3.1.3.74
   H2O + Pyridoxal 5'-phosphate → Phosphate + Pyridoxal  (cytosol)
   Genes: WP_003436493.1

13. Pyridoxal kinase, EC 2.7.1.35
   ATP + Pyridoxal → ADP + H+ + Pyridoxal 5'-phosphate  (cytosol)

14. Pyridoxine 5-phosphate phosphatase, EC 3.1.3.74
   H2O + Pyridoxine 5'-phosphate → Phosphate + Pyridoxine  (cytosol)
   Genes: WP_003436493.1

15. Aspartate 1-decarboxylase, EC 4.1.1.15
   L-Aspartate + H+ → Beta-Alanine + CO2  (cytosol)
   Genes: WP_003438226.1 or WP_003441499.1

16. Pantothenate synthase, EC 6.3.2.1
   Beta-Alanine + ATP + (R)-Pantoate → AMP + H+ + (R)-Pantothenate + Diphosphate  (cytosol)
   Genes: WP_040556060.1

17. Pantothenate kinase, EC 2.7.1.33
   ATP + (R)-Pantothenate → D-4'-Phosphopantothenate + ADP + H+  (cytosol)
   Genes: WP_003438933.1 or WP_003443469.1

18. Phosphopantothenate-cysteine ligase, EC 6.3.2.5
   D-4'-Phosphopantothenate + CTP + L-Cysteine → N-((R)-4-Phosphopantothenoyl)-L-cysteine + CMP + H+ + Diphosphate  (cytosol)
   Genes: WP_003437366.1

19. Phosphopantothenoylcysteine decarboxylase, EC 4.1.1.36
   N-((R)-4-Phosphopantothenoyl)-L-cysteine + H+ → CO2 + Pantetheine 4'-phosphate  (cytosol)
   Genes: WP_003437366.1

20. Pantetheine-phosphate adenylyltransferase, EC 2.7.7.3
   ATP + H+ + Pantetheine 4'-phosphate → Dephospho-CoA + Diphosphate  (cytosol)
   Genes: WP_003436766.1

21. Dephospho-CoA kinase, EC 2.7.1.24
   ATP + Dephospho-CoA → ADP + CoA + H+  (cytosol)
   Genes: WP_003437352.1

22. L-aspartate oxidase, EC 1.4.3.16
   L-Aspartate + O2 → H+ + Hydrogen peroxide + Iminoaspartate  (cytosol)

23. Quinolinate synthase, EC 2.5.1.72
   Dihydroxyacetone phosphate + Iminoaspartate → 2 H2O + Phosphate + Quinolinate  (cytosol)

24. Nicotinate-nucleotide diphosphorylase (carboxylating), EC 2.4.2.19
   2 H+ + 5-Phospho-alpha-D-ribose 1-diphosphate + Quinolinate → CO2 + Nicotinate D-ribonucleotide + Diphosphate  (cytosol)
   Genes: WP_003437014.1

25. Biotin synthase (ala-L producing)
   L-Cysteine + Dethiobiotin → L-Alanine + Biotin + 2 H+  (cytosol)
   Genes: WP_003434967.1

26. Biotin synthase, EC 2.8.1.6
   Dethiobiotin + 2 Sulfur ⇌ Biotin + Hydrogen sulfide  (cytosol)

27. Biotin synthase, EC 2.8.1.6
   S-Adenosyl-L-methionine + Dethiobiotin + Sulfur → Biotin + 5'-Deoxyadenosine + H+ + L-Methionine  (cytosol)
   Genes: WP_003434967.1

28. 5'-deoxyadenosine nuclosidase
   5'-Deoxyadenosine + H2O → 5'-deoxyribose + Adenine  (cytosol)

29. 3,4-Dihydroxy-2-butanone-4-phosphate synthase, EC 4.1.99.12
   D-Ribulose 5-phosphate → 3,4-dihydroxy-2-butanone 4-phosphate + Formate + H+  (cytosol)
   Genes: WP_003438369.1

30. Riboflavin synthase, EC 2.5.1.78
   4-(1-D-Ribitylamino)-5-aminouracil + 3,4-dihydroxy-2-butanone 4-phosphate → 6,7-Dimethyl-8-(1-D-ribityl)lumazine + 2 H2O + Phosphate  (cytosol)
   Genes: WP_003442851.1 or (WP_003439274.1 and WP_003442851.1)

31. Riboflavin synthase, EC 2.5.1.9
   2 6,7-Dimethyl-8-(1-D-ribityl)lumazine → 4-(1-D-Ribitylamino)-5-aminouracil + Riboflavin  (cytosol)
   Genes: WP_003442851.1 or (WP_003439274.1 and WP_003442851.1)

32. Flavin reductase, EC 1.5.1.41
   H+ + NADPH + Riboflavin → NADP+ + Reduced riboflavin  (cytosol)
   Genes: WP_003444424.1

33. Flavin reductase (NAD), EC 1.5.1.41
   H+ + NADH + Riboflavin → NAD+ + Reduced riboflavin  (cytosol)
   Genes: WP_003444424.1

34. Riboflavin kinase, EC 2.7.1.26
   ATP + Riboflavin → ADP + FMN + H+  (cytosol)
   Genes: WP_003441441.1

35. FMN adenylyltransferase, EC 2.7.7.2
   ATP + FMN + H+ → FAD + Diphosphate  (cytosol)
   Genes: WP_003441441.1

36. FMN reductase, EC 1.5.1.42
   FMN + H+ + NADH → Reduced FMN + NAD+  (cytosol)
   Genes: WP_003436326.1

37. Erythrose 4-phosphate dehydrogenase, EC 1.2.1.72
   D-Erythrose 4-phosphate + H2O + NAD+ ⇌ 4-Phospho-D-erythronate + 2 H+ + NADH  (cytosol)
   Genes: WP_003435670.1 or WP_003436689.1

38. Erythronate 4-phosphate (4per) dehydrogenase, EC 1.1.1.290
   4-Phospho-D-erythronate + NAD+ ⇌ H+ + NADH + 2-Oxo-3-hydroxy-4-phosphobutanoate  (cytosol)
   Genes: WP_003439566.1

39. O-Phospho-4-hydroxy-L-threonine:2-oxoglutarate aminotransferase, EC 2.6.1.52
   L-Glutamate + 2-Oxo-3-hydroxy-4-phosphobutanoate ⇌ 2-Oxoglutarate + O-Phospho-4-hydroxy-L-threonine  (cytosol)
   Genes: WP_003438769.1

40. 2-oxoglutarate decarboxylase, EC 4.1.1.71
   2-Oxoglutarate + H+ + Thiamine diphosphate → CO2 + Succinate semialdehyde-thiamin diphosphate anion  (cytosol)
   Genes: WP_003437085.1

41. 2-succinyl-6-hydroxy-2,4-cyclohexadiene 1-carboxylate synthase
   Isochorismate + Succinate semialdehyde-thiamin diphosphate anion → 2-Succinyl-6-hydroxy-2,4-cyclohexadiene-1-carboxylate + Pyruvate + Thiamine diphosphate  (cytosol)
   Genes: WP_003437085.1

42. O-succinylbenzoate-CoA synthase, EC 4.2.1.113
   2-Succinyl-6-hydroxy-2,4-cyclohexadiene-1-carboxylate → H2O + O-Succinylbenzoate  (cytosol)
   Genes: WP_003438535.1

43. O-succinylbenzoate-CoA ligase, EC 6.2.1.26
   ATP + CoA + O-Succinylbenzoate → AMP + Diphosphate + O-Succinylbenzoyl-CoA  (cytosol)
   Genes: WP_003438540.1

44. Naphthoate synthase, EC 4.1.3.36
   O-Succinylbenzoyl-CoA → CoA + 1,4-Dihydroxy-2-naphthoate  (cytosol)
   Genes: WP_003438232.1

45. 1,4-dihydroxy-2-naphthoate octaprenyltransferase
   1,4-Dihydroxy-2-naphthoate + All-trans-Octaprenyl diphosphate → 2-Demethylmenaquinone 8 + CO2 + H+ + Diphosphate  (cytosol)
   Genes: WP_003442879.1

46. 1,4-dihydroxy-2-naphthoate octaprenyltransferase, EC 2.5.1.74
   1,4-Dihydroxy-2-naphthoate + H+ + All-trans-Octaprenyl diphosphate → 2-Demethylmenaquinol 8 + CO2 + Diphosphate  (cytosol)
   Genes: WP_003442879.1

47. S-adenosylmethione:2-demthylmenaquinole methyltransferase (menaquinone 8), EC 2.1.1.163
   2-Demethylmenaquinol 8 + S-Adenosyl-L-methionine → S-Adenosyl-L-homocysteine + H+ + Menaquinol 8  (cytosol)
   Genes: WP_003435533.1 or WP_003437618.1

48. 4-Hydroxy-L-threonine synthase, EC 4.2.3.1
   H2O + O-Phospho-4-hydroxy-L-threonine → 4-Hydroxy-L-threonine + Phosphate  (cytosol)
   Genes: WP_003435546.1

49. 4-Hydroxy-L-threonine kinase, EC 2.7.1
   4-Hydroxy-L-threonine + ATP → ADP + H+ + O-Phospho-4-hydroxy-L-threonine  (cytosol)
   Genes: WP_003435545.1

50. GDP diphosphokinase, EC 2.7.6.5
   ATP + GDP → AMP + H+ + Guanosine 3',5'-bis(diphosphate)  (cytosol)
   Genes: WP_003437278.1

51. Guanosine-3',5'-bis(diphosphate) 3'-diphosphatase, EC 3.1.7.2
   H2O + Guanosine 3',5'-bis(diphosphate) → GDP + Diphosphate  (cytosol)
   Genes: WP_003436526.1

52. Glutathione oxidoreductase, EC 1.8.1.7
   Oxidized glutathione + H+ + NADPH ⇌ 2 Reduced glutathione + NADP+  (cytosol)
   Genes: WP_003436754.1

53. Glutathione hydralase (periplasmic), EC 3.4.19, 3.4.19.13
   Reduced glutathione + H2O → Cys-Gly + L-Glutamate  (periplasm)
   Genes: WP_040556102.1

54. GTP cyclohydrolase I, EC 3.5.4.16
   GTP + H2O → 2-Amino-4-hydroxy-6-(erythro-1,2,3-trihydroxypropyl)dihydropteridine triphosphate + Formate + H+  (cytosol)
   Genes: WP_003437574.1 or WP_003438908.1

55. Dihydroneopterin triphosphate pyrophosphatase, EC 3.6.1.67
   2-Amino-4-hydroxy-6-(erythro-1,2,3-trihydroxypropyl)dihydropteridine triphosphate + H2O → Dihydroneopterin monophosphate + H+ + Diphosphate  (cytosol)
   Genes: WP_003438618.1 or WP_040555691.1

56. Dihydroneopterin monophosphate dephosphorylase, EC 3.6.1.-
   Dihydroneopterin monophosphate + H2O → Dihydroneopterin + Phosphate  (cytosol)
   Genes: WP_003438618.1 or WP_040555691.1

57. Dihydroneopterin aldolase reversible, EC 4.1.2.25
   Dihydroneopterin ⇌ 6-hydroxymethyl dihydropterin + Glycolaldehyde  (cytosol)
   Genes: WP_003437199.1 or WP_040555646.1

58. 6-hydroxymethyl-dihydropterin pyrophosphokinase, EC 2.7.6.3
   6-hydroxymethyl dihydropterin + ATP → 6-hydroxymethyl-dihydropterin pyrophosphate + AMP + H+  (cytosol)
   Genes: WP_003438957.1

59. GTP cyclohydrolase II (25drapp), EC 3.5.4.25
   GTP + 3 H2O → 2,5-Diamino-6-(ribosylamino)-4-(3H)-pyrimidinone 5'-phosphate + Formate + 2 H+ + Diphosphate  (cytosol)
   Genes: WP_003438369.1

60. Diaminohydroxyphosphoribosylaminopryrimidine deaminase (25drapp), EC 3.5.4.26
   2,5-Diamino-6-(ribosylamino)-4-(3H)-pyrimidinone 5'-phosphate + H+ + H2O → 5-Amino-6-(5'-phosphoribosylamino)uracil + Ammonium  (cytosol)
   Genes: WP_003437407.1

61. 5-amino-6-(5-phosphoribosylamino)uracil reductase, EC 1.1.1.193
   5-Amino-6-(5'-phosphoribosylamino)uracil + H+ + NADPH → 5-Amino-6-(5'-phosphoribitylamino)uracil + NADP+  (cytosol)
   Genes: WP_003437407.1

62. Pyrimidine phosphatase, EC 3.1.3.-
   5-Amino-6-(5'-phosphoribitylamino)uracil + H2O → 4-(1-D-Ribitylamino)-5-aminouracil + Phosphate  (cytosol)

63. GTP diphosphokinase, EC 2.7.6.5
   ATP + GTP → AMP + Guanosine 3'-diphosphate 5'-triphosphate + H+  (cytosol)
   Genes: WP_003437278.1

64. Guanosine 3'-diphosphate 5'-triphosphate 3'-diphosphatase, EC 3.1.7.2
   Guanosine 3'-diphosphate 5'-triphosphate + H2O → GTP + Diphosphate  (cytosol)
   Genes: WP_003436526.1

65. Hydroxyethylthiazole kinase, EC 2.7.1.50
   4-Methyl-5-(2-hydroxyethyl)-thiazole + ATP → 4-Methyl-5-(2-phosphoethyl)-thiazole + ADP + H+  (cytosol)
   Genes: WP_003442423.1

66. Thiamine-phosphate diphosphorylase, EC 2.5.1.3
   2-Methyl-4-amino-5-hydroxymethylpyrimidine diphosphate + 4-Methyl-5-(2-phosphoethyl)-thiazole + H+ → Diphosphate + Thiamin monophosphate  (cytosol)
   Genes: WP_003438695.1 or WP_003442419.1 or WP_003442428.1

67. Thiamine-phosphate kinase, EC 2.7.4.16
   ATP + Thiamin monophosphate → ADP + Thiamine diphosphate  (cytosol)
   Genes: WP_003439654.1

68. Hydroxymethylpyrimidine kinase (ATP), EC 2.7.1.49
   4-Amino-5-hydroxymethyl-2-methylpyrimidine + ATP → 4-Amino-2-methyl-5-phosphomethylpyrimidine + ADP + H+  (cytosol)
   Genes: WP_003442428.1

69. Phosphomethylpyrimidine kinase, EC 2.7.4.7
   4-Amino-2-methyl-5-phosphomethylpyrimidine + ATP → 2-Methyl-4-amino-5-hydroxymethylpyrimidine diphosphate + ADP  (cytosol)
   Genes: WP_003442428.1

70. 2-Methyl-4-amino-5-hydroxymethylpyrimidine diphosphatase
   2-Methyl-4-amino-5-hydroxymethylpyrimidine diphosphate + H2O → 4-Amino-2-methyl-5-phosphomethylpyrimidine + H+ + Phosphate  (cytosol)
   Genes: WP_003436493.1

71. Isochorismate synthase, EC 5.4.4.2
   Chorismate ⇌ Isochorismate  (cytosol)
   Genes: WP_003437088.1

72. Isopentenyl-diphosphate D-isomerase, EC 5.3.3.2
   Isopentenyl diphosphate ⇌ Dimethylallyl diphosphate  (cytosol)
   Genes: WP_003436479.1

73. Dimethylallyltranstransferase, EC 2.5.1.1
   Dimethylallyl diphosphate + Isopentenyl diphosphate → Geranyl diphosphate + Diphosphate  (cytosol)
   Genes: WP_003440448.1 or WP_003442390.1

74. Geranyltranstransferase, EC 2.5.1.10
   Geranyl diphosphate + Isopentenyl diphosphate → Farnesyl diphosphate + Diphosphate  (cytosol)
   Genes: WP_003437486.1 or WP_003440448.1 or WP_003442390.1

75. Heme O synthase, EC 2.5.1.-
   Farnesyl diphosphate + H2O + Protoheme → Heme O + Diphosphate  (cytosol)
   Genes: WP_003439226.1

76. Octaprenyl pyrophosphate synthase, EC 2.5.1.90
   Farnesyl diphosphate + 5 Isopentenyl diphosphate → All-trans-Octaprenyl diphosphate + 5 Diphosphate  (cytosol)
   Genes: WP_003442390.1

77. Undecaprenyl diphosphate synthase, EC 2.5.1, 2.5.1.31, 2.5.1.
   Farnesyl diphosphate + 8 Isopentenyl diphosphate → 8 Diphosphate + Undecaprenyl diphosphate  (cytosol)
   Genes: WP_003434475.1

78. Lipoyl(octanoyl) transferase
   H+ + Octanoyl-ACP (n-C8:0ACP) → Acyl carrier protein + Octanoate (protein bound)  (cytosol)
   Genes: WP_003442051.1

79. Lipoate synthase
   [4Fe-4S] iron-sulfur cluster + 2 S-Adenosyl-L-methionine + H+ + NAD+ + Octanoate (protein bound) → [2Fe-2S] iron-sulfur cluster + 2 5'-Deoxyadenosine + 2 Fe2+ + Lipoate (protein bound) + 2 L-Methionine + NADH  (cytosol)
   Genes: WP_003436691.1

80. Biotin synthase
   [2Fe-2S] iron-sulfur cluster + S-Adenosyl-L-methionine + Dethiobiotin → [2Fe-1S] desulfurated iron-sulfur cluster + Biotin + 5'-Deoxyadenosine + H+ + L-Methionine  (cytosol)
   Genes: WP_003434967.1

81. ISC [2Fe-2S] regeneration
   [2Fe-1S] desulfurated iron-sulfur cluster + IscS with bound sulfur + IscU scaffold protein → 4 H+ + IscS sulfur acceptor protein + IscU with bound [2Fe-2S] cluster  (cytosol)

82. ISC Cysteine desulfuration
   L-Cysteine + IscS sulfur acceptor protein → L-Alanine + IscS with bound sulfur  (cytosol)
   Genes: WP_003436570.1

83. ISC [2Fe-2S] Transfer
   4 H+ + IscU with bound [2Fe-2S] cluster → [2Fe-2S] iron-sulfur cluster + IscU scaffold protein  (cytosol)

84. SUF [2Fe-2S] regeneration
   [2Fe-1S] desulfurated iron-sulfur cluster + ATP + H2O + SufBCD scaffold complex + SufSE with bound sulfur → ADP + 5 H+ + Phosphate + SufBCD with bound [2Fe-2S] cluster + SufSE sulfur acceptor complex  (cytosol)
   Genes: WP_003439675.1 and WP_003439681.1 and WP_003439683.1 and WP_003439685.1 and WP_003439690.1

85. SUF [2Fe-2S] Synthesis II
   ATP + FADH2 + 2 Fe2+ + H2O + SufBCD with bound [2Fe-2S] cluster + 2 SufSE with bound sulfur → ADP + FAD + 7 H+ + Phosphate + SufBCD with two bound [2Fe-2S] clusters + 2 SufSE sulfur acceptor complex  (cytosol)

86. SUF [4Fe-4S] Reduction
   FADH2 + 2 H+ + SufBCD with two bound [2Fe-2S] clusters → FAD + SufBCD with bound [4Fe-4S] cluster  (cytosol)
   Genes: WP_003439683.1 and WP_003439685.1 and WP_003439690.1

87. SUF [4Fe-4S] Transfer
   4 H+ + SufBCD with bound [4Fe-4S] cluster → [4Fe-4S] iron-sulfur cluster + SufBCD scaffold complex  (cytosol)

88. Iron-sulfur cluster damage (peroxide, spontaneous)
   2 [4Fe-4S] iron-sulfur cluster + 2 H+ + Hydrogen peroxide → 2 [3Fe-4S] damaged iron-sulfur cluster + 2 Fe3+ + 2 H2O  (cytosol)
   Genes: none (spontaneous)

89. Iron-sulfur cluster repair
   [3Fe-4S] damaged iron-sulfur cluster + Fe2+ → [4Fe-4S] iron-sulfur cluster  (cytosol)
   Genes: WP_003443898.1

90. SUF Cysteine desulfuration
   L-Cysteine + SufSE sulfur acceptor complex → L-Alanine + SufSE with bound sulfur  (cytosol)
   Genes: WP_003439675.1 and WP_003439681.1

91. Ferrochelatase, EC 4.99.1.1
   Fe2+ + Protoporphyrin → 2 H+ + Protoheme  (cytosol)
   Genes: WP_003443746.1

92. 3-methyl-2-oxobutanoate hydroxymethyltransferase, EC 2.1.2.11
   3-Methyl-2-oxobutanoate + H2O + 5,10-Methylenetetrahydrofolate → 2-Dehydropantoate + 5,6,7,8-Tetrahydrofolate  (cytosol)
   Genes: WP_003436812.1

93. 2-dehydropantoate 2-reductase, EC 1.1.1.169
   2-Dehydropantoate + H+ + NADPH → NADP+ + (R)-Pantoate  (cytosol)
   Genes: WP_003435550.1

94. NAD diphosphatase, EC 3.6.1.9
   H2O + NAD+ → AMP + 2 H+ + NMN  (cytosol)
   Genes: WP_003437385.1

95. Nicotinamide-nucleotide adenylyltransferase, EC 2.7.7.18
   ATP + H+ + NMN → NAD+ + Diphosphate  (cytosol)
   Genes: WP_003434507.1 or WP_003440049.1

96. NAD kinase, EC 2.7.1.23
   ATP + NAD+ → ADP + H+ + NADP+  (cytosol)
   Genes: WP_003434473.1

97. NAD synthase (nh3), EC 6.3.1.5
   ATP + Deamino-NAD+ + Ammonium → AMP + H+ + NAD+ + Diphosphate  (cytosol)
   Genes: WP_003441245.1 or WP_003442394.1

98. Nicotinamidase, EC 3.5.1.19
   H2O + Nicotinamide → Nicotinate + Ammonium  (cytosol)
   Genes: WP_003443732.1

99. Nicotinic acid mononucleotide pyrophosphorylase, EC 6.3.4.21
   ATP + H2O + Nicotinate + 5-Phospho-alpha-D-ribose 1-diphosphate → ADP + Nicotinate D-ribonucleotide + Phosphate + Diphosphate  (cytosol)
   Genes: WP_003443729.1

100. Octanoate non-lipoylated apo domain ligase
   ATP + H+ + Octanoate (n-C8:0) → AMP + Octanoate (protein bound) + Diphosphate  (cytosol)
   Genes: WP_003444754.1

101. Coproporphyrinogen oxidase (O2 required), EC 1.3.3.3
   Coproporphyrinogen III + 2 H+ + O2 → 2 CO2 + 2 H2O + Protoporphyrinogen IX  (cytosol)
   Genes: WP_003434778.1 or WP_003442022.1

102. Protoporphyrinogen oxidase (aerobic), EC 1.3.3.4
   1.5 O2 + Protoporphyrinogen IX → 3 H2O + Protoporphyrin  (cytosol)
   Genes: WP_003437387.1 or WP_003438960.1 or WP_040556182.1

103. Oxygen Independent coproporphyrinogen-III oxidase, EC 1.3.99.22
   2 S-Adenosyl-L-methionine + Coproporphyrinogen III → 2 CO2 + 2 5'-Deoxyadenosine + 2 L-Methionine + Protoporphyrinogen IX  (cytosol)
   Genes: WP_040555695.1

104. Glutamate-1-semialdehyde aminotransferase, EC 5.4.3.8
   L-Glutamate 1-semialdehyde ⇌ 5-Amino-4-oxopentanoate  (cytosol)
   Genes: WP_003437116.1

105. Porphobilinogen synthase, EC 4.2.1.24
   2 5-Amino-4-oxopentanoate → H+ + 2 H2O + Porphobilinogen  (cytosol)
   Genes: WP_003443761.1

106. Hydroxymethylbilane synthase, EC 4.3.1.8
   H2O + 4 Porphobilinogen → Hydroxymethylbilane + 4 Ammonium  (cytosol)
   Genes: WP_003434870.1

107. Uroporphyrinogen-III synthase, EC 4.2.1.75
   Hydroxymethylbilane → H2O + Uroporphyrinogen III  (cytosol)

108. Uroporphyrinogen decarboxylase (uroporphyrinogen III), EC 4.1.1.37
   4 H+ + Uroporphyrinogen III → 4 CO2 + Coproporphyrinogen III  (cytosol)
   Genes: WP_003443764.1

109. Glutamyl-tRNA reductase, EC 1.2.1.70
   L-Glutamyl-tRNA(Glu) + H+ + NADPH → L-Glutamate 1-semialdehyde + NADP+ + TRNA (Glu)  (cytosol)
   Genes: WP_003434868.1

110. Glutamyl-tRNA synthetase, EC 6.1.1.24
   ATP + L-Glutamate + TRNA (Glu) → AMP + L-Glutamyl-tRNA(Glu) + Diphosphate  (cytosol)
   Genes: WP_003435088.1

Subsystem: Cofactor and Prosthetic Group Biosynthesis